16bestgem Heterosigma akashiwo: L-arginine biosynthesis I (via L-ornithine)
Organism: Heterosigma akashiwo
4 reactions and 12 genes.

reaction | equation | compartment | EC | gene rule | PMID
Carbon-dioxide:L-glutamine amido-ligase (ADP-forming, | 2 ATP + L-glutamine + hydrogencarbonate + H2O => L-glutamate + carbamoyl phosphate + 2 ADP + phosphate + 2 H+ | cytosol | - | (H_akashiwo_Contig297_17_3) or (H_akashiwo_Contig1302_1_1) or (H_akashiwo_Contig1241_2_1 and H_akashiwo_Contig1322_5_1) or (H_akashiwo_Contig1941_4_2 and H_akashiwo_Contig1915_1_1) or (H_akashiwo_Contig173_2_1) or (H_akashiwo_Contig152_5_1) | -
Carbamoyl-phosphate:L-ornithine carbamoyltransferase | L-ornithine + carbamoyl phosphate <=> H+ + L-citrulline + phosphate | cytosol | - | H_akashiwo_Contig28_81_1 | -
L-Citrulline:L-aspartate ligase (AMP-forming) | L-aspartate + L-citrulline + ATP => H+ + L-arginino-succinate + diphosphate + AMP | cytosol | - | H_akashiwo_Contig8_53_1 | -
N-(L-Argininosuccinate) arginie-lyase | L-arginino-succinate <=> L-arginine + fumarate | cytosol | - | (H_akashiwo_Contig1644_1_1) or (H_akashiwo_Contig971_2_1) | -

Genes: H_akashiwo_Contig1644_1_1, H_akashiwo_Contig971_2_1, H_akashiwo_Contig8_53_1, H_akashiwo_Contig297_17_3, H_akashiwo_Contig1302_1_1, H_akashiwo_Contig1241_2_1, H_akashiwo_Contig1322_5_1, H_akashiwo_Contig1941_4_2, H_akashiwo_Contig1915_1_1, H_akashiwo_Contig173_2_1, H_akashiwo_Contig152_5_1, H_akashiwo_Contig28_81_1